L-kynurenine degradation in Caballeronia ptereochthonis

Class: Amino-acid degradation. Proteins placed by automatic annotation (unreviewed entries).

Sub-pathway: L-alanine and anthranilate from L-kynurenine
Step 1 of 1: kynureninase (EC 3.7.1.3). Genes: kynU (AWB83_05600, A0A158DLV9)
  L-kynurenine + H2O = anthranilate + L-alanine + H(+) [RHEA:16813]
  3-hydroxy-L-kynurenine + H2O = 3-hydroxyanthranilate + L-alanine + H(+) [RHEA:25143]
